A KEGG organism pathway
Organism: Apirhabdus apintestini (Prokaryotes > Bacteria > Enterobacteria > Apirhabdus)
Projected from a reference pathway through KEGG orthologs, so not all of it need apply to this organism.
Only part of this genome's gene assignments is listed here.

Genes:
QNH14_00555: fimbrial protein [K07345]
QNH14_00585: fimbrial protein [K07345]
QNH14_07185: fimbrial protein [K07345]
QNH14_16170: fimbrial protein [K07345]
QNH14_18195: fimbrial protein [K07345]

Name of this pathway: Shigellosis - Apirhabdus apintestini
KEGG pathway aapt05131
Class: Human Diseases > Infectious disease: bacterial
